Organism: Amborella trichopoda
Source: MapMan bin assignment (PLAZA 5.0)

Arp2/3 polymerization initiation complex (9):
ATR0057G123, ATR0580G166, ATR0582G346, ATR0721G170, ATR0736G098, ATR0737G018, ATR0787G051, ATR0824G063, ATR1147G041

SCAR/WAVE ARP2/3-activating complex (8):
ATR1127G035, ATR0315G066, ATR0800G005, ATR0602G144, ATR0787G096, ATR0602G020, ATR0752G031, ATR0594G045

Profilin nucleation protein (3):
ATR0705G078, ATR0705G119, ATR0139G001

Fimbrin factor (2):
ATR0686G225, ATR0712G007

Villin factor (3):
ATR0580G214, ATR0626G392, ATR0618G152

Formin filament elongation factor activities (8):
ATR0730G087, ATR0743G020, ATR0208G036, ATR0712G144, ATR0661G579, ATR0739G179, ATR0665G264, ATR0109G021

Capping protein heterodimer (2):
ATR0796G081 ATR0564G028

Factor (5):
ATR0043G030, ATR0048G041, ATR0559G317, ATR0579G166, ATR0681G350

MapMan bin: Cytoskeleton organisation > microfilament network > actin polymerisation
Identifier: 20.2.2
Parent bin: Cytoskeleton organisation > microfilament network
Child terms with annotated genes: Cytoskeleton organisation > microfilament network > actin polymerisation > Arp2/3 actin polymerization initiation complex (9); Cytoskeleton organisation > microfilament network > actin polymerisation > SCAR/WAVE ARP2/3-activating complex (8); Cytoskeleton organisation > microfilament network > actin polymerisation > profilin actin nucleation protein (3); Cytoskeleton organisation > microfilament network > actin polymerisation > fimbrin actin-crosslinking factor (2); Cytoskeleton organisation > microfilament network > actin polymerisation > villin actin-crosslinking factor (3); Cytoskeleton organisation > microfilament network > actin polymerisation > formin actin filament elongation factor activities (8); Cytoskeleton organisation > microfilament network > actin polymerisation > actin capping protein heterodimer (2); Cytoskeleton organisation > microfilament network > actin polymerisation > actin-depolymerizing factor (ADF) (5)
